MapMan bin: secondary metabolism > isoprenoids > carotenoids > violaxanthin de-epoxidase
Species: Chlamydomonas reinhardtii
Database: MapMan bin assignment (MapMan 3, JGI v5.5)
Identifier: 16.1.4.21
Parent bin: secondary metabolism > isoprenoids > carotenoids

Genes assigned to this bin (1):
- CHLRE_09g388060v5 (uncharacterized protein)
